# RNA biosynthesis > transcriptional regulation > AP2/ERF  transcription factor superfamily

Organism: Brassica oleracea
Source: MapMan bin assignment (PLAZA 5.0)

RNA biosynthesis > transcriptional regulation > AP2/ERF  transcription factor superfamily > transcription factor (ERF) (130):
- BolC7t42204H
- BolC1t04027H
- BolC3t14185H
- BolC1t04723H
- BolC8t52050H
- BolC6t35702H
- BolC6t38599H
- BolC5t31441H
- BolC7t44795H
- BolC7t45052H
- BolC2t06548H
- BolC2t06267H
- BolC5t29777H
- BolC3t20871H
- BolC9t59155H
- BolC5t33888H
- BolC7t45997H
- BolC9t52937H
- BolC3t13590H
- BolC2t08581H
- BolC1t01079H
- BolC2t06904H
- BolC8t51231H
- BolC8t49809H
- BolC5t33124H
- BolC5t29217H
- BolC8t49339H
- BolC1t02387H
- BolC7t44773H
- BolC4t23118H
- BolC9t55823H
- BolC4t23454H
- BolC3t17122H
- BolC2t10891H
- BolC9t58659H
- BolC4t21821H
- BolC8t48489H
- BolC5t29037H
- BolC6t36632H
- BolC7t45053H
- BolC7t41923H
- BolC7t42610H
- BolC2t06284H
- BolC8t52245H
- BolC7t43641H
- BolC3t15396H
- BolC1t01080H
- BolC8t52232H
- BolC6t39717H
- BolC7t42334H
- BolC2t06981H
- BolC2t07990H
- BolC9t56886H
- BolC5t28993H
- BolC8t48672H
- BolC3t21501H
- BolC9t53913H
- BolC6t38700H
- BolC8t48488H
- BolC2t08907H
- BolC6t39286H
- BolC7t46061H
- BolC4t28631H
- BolC9t53739H
- BolC7t43635H
- BolC7t44025H
- BolC5t31415H
- BolC6t36723H
- BolC9t55492H
- BolC9t59712H
- BolC2t06594H
- BolC5t31229H
- BolC3t16948H
- BolC6t37932H
- BolC1t04025H
- BolC1t00424H
- BolC1t04894H
- BolC7t42227H
- BolC3t17391H
- BolC6t35973H
- BolC8t52923H
- BolC9t59392H
- BolC4t27794H
- BolC9t57181H
- BolC2t12034H
- BolC6t38858H
- BolC7t45805H
- BolC7t42203H
- BolC9t55824H
- BolC3t21433H
- BolC5t33993H
- BolC7t45998H
- BolC9t59691H
- BolC4t28768H
- BolC5t33712H
- BolC1t04336H
- BolC8t48729H
- BolC2t12226H
- BolC2t10520H
- BolC7t46488H
- BolC3t12901H
- BolC9t53605H
- BolC1t01824H
- BolC5t31450H
- BolC7t42994H
- BolC3t18401H
- BolC8t52661H
- BolC1t04987H
- BolC3t18776H
- BolC3t13521H
- BolC3t19761H
- BolC2t12421H
- BolC3t19628H
- BolC3t14461H
- BolC8t52757H
- BolC4t22213H
- BolC4t27066H
- BolC3t17033H
- BolC3t19757H
- BolC2t12202H
- BolC2t10936H
- BolC3t15848H
- BolC9t53611H
- BolC9t59214H
- BolC7t45995H
- BolC4t27563H
- BolC5t30087H
- BolC9t58502H
- BolC3t13226H
- BolC7t41924H

RNA biosynthesis > transcriptional regulation > AP2/ERF  transcription factor superfamily > transcription factor (DREB) (101):
- BolC1t00081H
- BolC1t00184H
- BolC1t00608H
- BolC1t02404H
- BolC1t02528H
- BolC1t05339H
- BolC2t06200H
- BolC2t06475H
- BolC2t06895H
- BolC2t07123H
- BolC2t08138H
- BolC2t08943H
- BolC2t08945H
- BolC2t09464H
- BolC2t09547H
- BolC2t12450H
- BolC3t12814H
- BolC3t13515H
- BolC3t13677H
- BolC3t14263H
- BolC3t14346H
- BolC3t14695H
- BolC3t14756H
- BolC3t15067H
- BolC3t15326H
- BolC3t16724H
- BolC3t18361H
- BolC3t20092H
- BolC3t20997H
- BolC4t22222H
- BolC4t22341H
- BolC4t22811H
- BolC4t22878H
- BolC4t25035H
- BolC4t25807H
- BolC4t26716H
- BolC4t26833H
- BolC4t27097H
- BolC4t27943H
- BolC4t28028H
- BolC4t28320H
- BolC4t28637H
- BolC5t28856H
- BolC5t29806H
- BolC5t30464H
- BolC5t30829H
- BolC5t30886H
- BolC5t32408H
- BolC5t32527H
- BolC5t33774H
- BolC5t34368H
- BolC6t36371H
- BolC6t37618H
- BolC6t37840H
- BolC6t37850H
- BolC6t38233H
- BolC6t38275H
- BolC6t38382H
- BolC6t38679H
- BolC6t39612H
- BolC6t39616H
- BolC6t39988H
- BolC6t40156H
- BolC6t40226H
- BolC7t42619H
- BolC7t42694H
- BolC7t42974H
- BolC7t44741H
- BolC7t45347H
- BolC7t45920H
- BolC7t46075H
- BolC7t46380H
- BolC7t46645H
- BolC7t46707H
- BolC8t47512H
- BolC8t47885H
- BolC8t48611H
- BolC8t48615H
- BolC8t48739H
- BolC8t49182H
- BolC8t49185H
- BolC8t49551H
- BolC8t50152H
- BolC8t50919H
- BolC8t51139H
- BolC8t51758H
- BolC8t51832H
- BolC8t52266H
- BolC8t52875H
- BolC9t53590H
- BolC9t54013H
- BolC9t54501H
- BolC9t54622H
- BolC9t54682H
- BolC9t54800H
- BolC9t56686H
- BolC9t57030H
- BolC9t57031H
- BolC9t58335H
- BolC9t59351H
- BolC9t59891H

RNA biosynthesis > transcriptional regulation > AP2/ERF  transcription factor superfamily > transcription factor (AP2) (28):
- BolC4t23771H
- BolC9t58128H
- BolC1t00143H
- BolC7t46679H
- BolC8t50561H
- BolC3t15492H
- BolC3t20159H
- BolC6t37393H
- BolC1t04297H
- BolC5t30157H
- BolC6t40369H
- BolC5t33052H
- BolC8t50628H
- BolC3t15163H
- BolC2t06410H
- BolC9t58811H
- BolC6t35751H
- BolC4t21928H
- BolC2t09061H
- BolC2t07284H
- BolC1t00186H
- BolC9t59456H
- BolC7t46642H
- BolC3t18307H
- BolC2t06815H
- BolC3t13043H
- BolC6t37435H
- BolC7t42977H

RNA biosynthesis > transcriptional regulation > AP2/ERF  transcription factor superfamily > transcription factor (APD1) (2):
- BolC8t47725H
- BolC8t47724H

RNA biosynthesis > transcriptional regulation > AP2/ERF  transcription factor superfamily > transcription factor (AP2-RAV) (14):
BolC2t08612H BolC2t11317H BolC3t19581H BolC3t21326H BolC5t29755H BolC5t31218H BolC5t32028H BolC5t32070H BolC6t35680H BolC6t35707H BolC6t35708H BolC6t35743H BolC7t43994H BolC8t52205H

Identifier: 15.5.7
Parent bin: RNA biosynthesis > transcriptional regulation
Child terms with annotated genes: RNA biosynthesis > transcriptional regulation > AP2/ERF  transcription factor superfamily > transcription factor (ERF) (130); RNA biosynthesis > transcriptional regulation > AP2/ERF  transcription factor superfamily > transcription factor (DREB) (101); RNA biosynthesis > transcriptional regulation > AP2/ERF  transcription factor superfamily > transcription factor (AP2) (28); RNA biosynthesis > transcriptional regulation > AP2/ERF  transcription factor superfamily > transcription factor (APD1) (2); RNA biosynthesis > transcriptional regulation > AP2/ERF  transcription factor superfamily > transcription factor (AP2-RAV) (14)
